Solute transport > primary active transport > ABC superfamily > ABC1 family > subfamily ABCB transporter
Cucumis sativus, MapMan bin assignment (MapMan store resource 536)

Identifier: 24.1.3.1.1
Parent bin: Solute transport > primary active transport > ABC superfamily > ABC1 family

Genes assigned to this bin (21):
csav3_1g006130, csav3_1g039760, csav3_2g009630, csav3_2g009640, csav3_2g035680, csav3_3g023110, csav3_3g035990, csav3_3g037360, csav3_3g045980, csav3_3g048950, csav3_5g005630, csav3_5g026260, csav3_5g027120, csav3_5g029720, csav3_5g030760, csav3_5g031160, csav3_5g037650, csav3_5g037960, csav3_6g013240, csav3_6g051320, csav3_7g034210
